Glutamine biosynthesis in Abiotrophia defectiva FDAARGOS 785

Genome GCF_013267415.1 (Bacilli); 1 of 6 orthologous groups present.

- GlnA, Glutamine synthetase (COG0174; EC 6.3.1.2): FOC79_RS03885 (WP_023391564.1, 448 aa)
  L-glutamate + NH4(+) + ATP = L-glutamine + ADP + phosphate + H(+)
Not found in this genome: GdhA (COG0334), GltB1 (COG0067), GltB2 (COG0069), GltB3 (COG0070), GltD (COG0493)
